Carbohydrate-active enzymes of one genome, by CAZy family (locus or protein name [GenBank protein]).
Glycoside Hydrolases (GH) in 4 proteins; GlycosylTransferases (GT) in 3 proteins; Carbohydrate-Binding Modules (CBM) in 1 proteins

GH3 (1): MMH89_02515 [UTC24099.1]
GH23+CBM50+CBM50+CBM50 (1): MMH89_03700 [UTC24325.1]
GH103 (1): MMH89_02160 [UTC24951.1]
GHnc (1): MMH89_02230 [UTC24965.1]
GT28 (1): MMH89_03245 [UTC24238.1]
GT119 (2): MMH89_02165 (RodA) [UTC24952.1]; MMH89_03250 (FtsW) [UTC24239.1]

Together, these records describe Candidatus Comchoanobacter bicostacola Comchoano-1.